MapMan bin: Carbohydrate metabolism > sucrose metabolism > biosynthesis > sucrose-phosphate synthase
Species: Solanum lycopersicum
Database: MapMan bin assignment (PLAZA 5.0)
Identifier: 3.1.2.7
Parent bin: Carbohydrate metabolism > sucrose metabolism > biosynthesis

Genes assigned to this bin (4):
LOC101055573, LOC101055611, Solyc11g045110.3, sps
